Pathway: Terpenoid backbone biosynthesis - Piscinibacterium candidicorallinum
KEGG pathway pcaz00900
Organism: Piscinibacterium candidicorallinum (Prokaryotes > Bacteria > Betaproteobacteria > Piscinibacterium)
Derived from the reference map by orthology, which does not show that the pathway is active here.
Only part of this genome's gene assignments is listed here.
Class: Metabolism > Metabolism of terpenoids and polyketides

Terpenoids, also known as isoprenoids, are a large class of natural products consisting of isoprene (C5) units. There are two biosynthetic pathways, the mevalonate pathway and the non-mevalonate pathway or the MEP/DOXP pathway, for the terpenoid building blocks: isopentenyl diphosphate (IPP) and dimethylallyl diphosphate (DMAPP). The action of prenyltransferases then generates higher-order building blocks: geranyl diphosphate (GPP), farsenyl diphosphate (FPP), and geranylgeranyl diphosphate (GGPP), which are the precursors of monoterpenoids (C10), sesquiterpenoids (C15), and diterpenoids (C20), respectively. Condensation of these building blocks gives rise to the precursors of sterols (C30) and carotenoids (C40). The MEP/DOXP pathway is absent in higher animals and fungi, but in green plants the MEP/DOXP and mevalonate pathways co-exist in separate cellular compartments. The MEP/DOXP pathway, operating in the plastids, is responsible for the formation of essential oil monoterpenes and linalyl acetate, some sesquiterpenes, diterpenes, and carotenoids and phytol. The mevalonate pathway, operating in the cytosol, gives rise to triterpenes, sterols, and most sesquiterpenes.

C5 isoprenoid biosynthesis, non-mevalonate pathway (module M00096, partly present):
Step 1: D-Glyceraldehyde 3-phosphate + Pyruvate <=> 1-Deoxy-D-xylulose 5-phosphate. Pyruvate + D-Glyceraldehyde 3-phosphate <=> 1-Deoxy-D-xylulose 5-phosphate + CO2 (R05636, EC 2.2.1.7). Catalysed by 1-deoxy-D-xylulose-5-phosphate synthase: dxs (ACMDW7_06230).
Step 2: 1-Deoxy-D-xylulose 5-phosphate => 2-C-Methyl-D-erythritol 4-phosphate. Reaction R05688.
Step 3: 2-C-Methyl-D-erythritol 4-phosphate => 4-(Cytidine 5'-diphospho)-2-C-methyl-D-erythritol. 2-C-Methyl-D-erythritol 4-phosphate + CTP <=> 4-(Cytidine 5'-diphospho)-2-C-methyl-D-erythritol + Diphosphate (R05633, EC 2.7.7.60). Catalysed by 2-C-methyl-D-erythritol 4-phosphate cytidylyltransferase / 2-C-methyl-D-erythritol 2,4-cyclodiphosphate synthase: ispF (ACMDW7_08790).
Step 4: 4-(Cytidine 5'-diphospho)-2-C-methyl-D-erythritol => 2-Phospho-4-(cytidine 5'-diphospho)-2-C-methyl-D-erythritol. 4-(Cytidine 5'-diphospho)-2-C-methyl-D-erythritol + ATP <=> 2-Phospho-4-(cytidine 5'-diphospho)-2-C-methyl-D-erythritol + ADP (R05634, EC 2.7.1.148). Catalysed by 4-diphosphocytidyl-2-C-methyl-D-erythritol kinase: ispE (ACMDW7_03555).
Step 5: 2-Phospho-4-(cytidine 5'-diphospho)-2-C-methyl-D-erythritol => 2-C-Methyl-D-erythritol 2,4-cyclodiphosphate. 2-Phospho-4-(cytidine 5'-diphospho)-2-C-methyl-D-erythritol <=> 2-C-Methyl-D-erythritol 2,4-cyclodiphosphate + CMP (R05637, EC 4.6.1.12). Catalysed by 2-C-methyl-D-erythritol 4-phosphate cytidylyltransferase / 2-C-methyl-D-erythritol 2,4-cyclodiphosphate synthase: ispF.
Step 6: 2-C-Methyl-D-erythritol 2,4-cyclodiphosphate => 1-Hydroxy-2-methyl-2-butenyl 4-diphosphate. 2-C-Methyl-D-erythritol 2,4-cyclodiphosphate + 2 Reduced ferredoxin <=> 1-Hydroxy-2-methyl-2-butenyl 4-diphosphate + H2O + 2 Oxidized ferredoxin (R08689, EC 1.17.7.1). Catalysed by (E)-4-hydroxy-3-methylbut-2-enyl-diphosphate synthase: ispG (ACMDW7_09360). Alternatively: 1-Hydroxy-2-methyl-2-butenyl 4-diphosphate + H2O + Oxidized flavodoxin <=> 2-C-Methyl-D-erythritol 2,4-cyclodiphosphate + Reduced flavodoxin (R10859, EC 1.17.7.3). Catalysed by (E)-4-hydroxy-3-methylbut-2-enyl-diphosphate synthase: ispG.
Step 7: 1-Hydroxy-2-methyl-2-butenyl 4-diphosphate => Isopentenyl diphosphate. 1-Hydroxy-2-methyl-2-butenyl 4-diphosphate + 2 Reduced ferredoxin + 2 H+ <=> Isopentenyl diphosphate + 2 Oxidized ferredoxin + H2O (R05884, EC 1.17.7.4). Catalysed by 4-hydroxy-3-methylbut-2-en-1-yl diphosphate reductase: ispH (ACMDW7_05700).
Step 8: Isopentenyl diphosphate <=> Dimethylallyl diphosphate. Reaction R01123.

C10-C20 isoprenoid biosynthesis, bacteria (module M00364, partly present):
Step 1: Dimethylallyl diphosphate + Isopentenyl diphosphate => Geranyl diphosphate. Dimethylallyl diphosphate + Isopentenyl diphosphate <=> Diphosphate + Geranyl diphosphate (R01658, EC 2.5.1.1). Catalysed by geranylgeranyl diphosphate synthase, type II: ACMDW7_13530.
Step 2: Geranyl diphosphate + Isopentenyl diphosphate => trans,trans-Farnesyl diphosphate. Geranyl diphosphate + Isopentenyl diphosphate <=> Diphosphate + trans,trans-Farnesyl diphosphate (R02003, EC 2.5.1.10). Catalysed by geranylgeranyl diphosphate synthase, type II: ACMDW7_13530.
Step 3: trans,trans-Farnesyl diphosphate + Isopentenyl diphosphate => Geranylgeranyl diphosphate. trans,trans-Farnesyl diphosphate + Isopentenyl diphosphate <=> Diphosphate + Geranylgeranyl diphosphate (R02061, EC 2.5.1.29). Catalysed by geranylgeranyl diphosphate synthase, type II: ACMDW7_13530.

Further reactions:
  1-Hydroxy-2-methyl-2-butenyl 4-diphosphate => Dimethylallyl diphosphate. Dimethylallyl diphosphate + 2 Oxidized ferredoxin + H2O <=> 1-Hydroxy-2-methyl-2-butenyl 4-diphosphate + 2 Reduced ferredoxin + 2 H+ (R08210, EC 1.17.7.4). Catalysed by 4-hydroxy-3-methylbut-2-en-1-yl diphosphate reductase: ispH.
  trans,trans-Farnesyl diphosphate => di-trans,poly-cis-Undecaprenyl diphosphate. trans,trans-Farnesyl diphosphate + 8 Isopentenyl diphosphate <=> di-trans,poly-cis-Undecaprenyl diphosphate + 8 Diphosphate (R06447, EC 2.5.1.31). Catalysed by undecaprenyl diphosphate synthase: uppS (ACMDW7_08650).
